Pathway: Arginine and proline metabolism - Pieris napi (green-veined white)
KEGG pathway pnap00330
Organism: Pieris napi (green-veined white) (Eukaryotes > Animals > Insects > Lepidoptera)
Projected from a reference pathway through KEGG orthologs, so not all of it need apply to this organism.
Class: Metabolism > Amino acid metabolism

Proline metabolism (module M00972, complete in this genome):
1. L-Ornithine <=> L-Glutamate 5-semialdehyde. L-Ornithine + 2-Oxoglutarate <=> L-Glutamate 5-semialdehyde + L-Glutamate (R00667, EC 2.6.1.13). Catalysed by ornithine--oxo-acid transaminase: Oat (125063529).
2. L-Glutamate 5-semialdehyde <=> (S)-1-Pyrroline-5-carboxylate. L-Glutamate 5-semialdehyde <=> (S)-1-Pyrroline-5-carboxylate + H2O (R03314). Non-enzymatic.
3. (S)-1-Pyrroline-5-carboxylate <=> L-Proline. L-Proline + NAD+ <=> (S)-1-Pyrroline-5-carboxylate + NADH + H+ (R01248, EC 1.5.1.2). Catalysed by pyrroline-5-carboxylate reductase: P5cr-2 (125057196), P5cr (125060369). Alternatively: L-Proline + NADP+ <=> (S)-1-Pyrroline-5-carboxylate + NADPH + H+ (R01251, EC 1.5.1.2). Catalysed by pyrroline-5-carboxylate reductase: P5cr-2, P5cr.
4. L-Proline => (S)-1-Pyrroline-5-carboxylate. L-Proline + Quinone <=> (S)-1-Pyrroline-5-carboxylate + Hydroquinone (R01253, EC 1.5.5.2). Catalysed by proline dehydrogenase: slgA (125053553).

Proline biosynthesis, glutamate => proline (module M00015, complete in this genome):
1. L-Glutamate => L-Glutamyl 5-phosphate. ATP + L-Glutamate <=> ADP + L-Glutamyl 5-phosphate (R00239, EC 2.7.2.11). Catalysed by delta-1-pyrroline-5-carboxylate synthetase: P5CS (125061093).
2. L-Glutamyl 5-phosphate => L-Glutamate 5-semialdehyde. L-Glutamate 5-semialdehyde + Orthophosphate + NADP+ <=> L-Glutamyl 5-phosphate + NADPH + H+ (R03313, EC 1.2.1.41). Catalysed by delta-1-pyrroline-5-carboxylate synthetase: P5CS.
3. L-Glutamate 5-semialdehyde <=> (S)-1-Pyrroline-5-carboxylate. L-Glutamate 5-semialdehyde <=> (S)-1-Pyrroline-5-carboxylate + H2O (R03314). Non-enzymatic.
4. (S)-1-Pyrroline-5-carboxylate <=> L-Proline. Reaction R01251 (P5cr-2, P5cr), as in step 3 of module M00972.

Polyamine biosynthesis, arginine => ornithine => putrescine (module M00134, complete in this genome):
1. L-Arginine => L-Ornithine. L-Arginine + H2O <=> L-Ornithine + Urea (R00551, EC 3.5.3.1). Catalysed by arginase: arg (125056200).
2. L-Ornithine => Putrescine. L-Ornithine <=> Putrescine + CO2 (R00670, EC 4.1.1.17). Catalysed by ornithine decarboxylase: 125050124.

Polyamine biosynthesis, arginine => agmatine => putrescine => spermidine (module M00133, partly present):
1. L-Arginine => Agmatine. Reaction R00566. No gene is listed for this step.
2. Agmatine => Putrescine. Reaction R01157. No gene is listed for this step.
3. New starting compound: S-Adenosyl-L-methionine => S-Adenosylmethioninamine. S-Adenosyl-L-methionine + H+ <=> S-Adenosylmethioninamine + CO2 (R00178, EC 4.1.1.50). Catalysed by S-adenosylmethionine decarboxylase: SamDC (125060803).
4. S-Adenosylmethioninamine + Putrescine => Spermidine. S-Adenosylmethioninamine + Putrescine <=> 5'-Methylthioadenosine + Spermidine (R01920, EC 2.5.1.16). Catalysed by spermidine synthase: SpdS (125052387).

Further reactions:
* N4-Acetylaminobutanal => 4-Acetamidobutanoate. N4-Acetylaminobutanal + NAD+ + H2O <=> 4-Acetamidobutanoate + NADH + H+ (R05050, EC 1.2.1.3). Catalysed by aldehyde dehydrogenase (NAD+): 125055455, 125055482, 125055484, 125050089, 125050090; aldehyde dehydrogenase family 7 member A1: Aldh7A1 (125054353).
* L-Glutamate 5-semialdehyde => L-Glutamate. L-Glutamate 5-semialdehyde + NADP+ + H2O <=> L-Glutamate + NADPH + H+ (R13148, EC 1.2.1.88). Catalysed by 1-pyrroline-5-carboxylate dehydrogenase: P5CDh1 (125063339).
* L-Arginine => L-Arginine phosphate. ATP + L-Arginine <=> ADP + L-Arginine phosphate (R00554, EC 2.7.3.3). Catalysed by arginine kinase: AK (125059966).
* L-Arginine => N(omega)-Hydroxyarginine. L-Arginine + Oxygen + NADPH + H+ <=> N(omega)-Hydroxyarginine + NADP+ + H2O (R00558, EC 1.14.13.39). Catalysed by nitric-oxide synthase, brain: NOS1 (125049457), Nos (125049759).
* N(omega)-Hydroxyarginine => Nitric oxide. NADPH + 2 N(omega)-Hydroxyarginine + 2 Oxygen + H+ <=> NADP+ + 2 Nitric oxide + 2 L-Citrulline + 2 H2O (R00111, EC 1.14.13.39). Catalysed by nitric-oxide synthase, brain: NOS1, Nos.
* 4-Aminobutanoate => Homocarnosine. Homocarnosine + H2O <=> 4-Aminobutanoate + L-Histidine (R01992, EC 3.4.13.18). Catalysed by cytosolic nonspecific dipeptidase: Cndp2 (125061807).
* 4-Aminobutyraldehyde => 4-Aminobutanoate. 4-Aminobutyraldehyde + NADP+ + H2O <=> 4-Aminobutanoate + NADPH + H+ (R01986, EC 1.2.1.3). Catalysed by aldehyde dehydrogenase (NAD+): 125055455, 125055482, 125055484, 125050089, 125050090; aldehyde dehydrogenase family 7 member A1: Aldh7A1.
* 4-Aminobutyraldehyde => 4-Aminobutanoate. 4-Aminobutyraldehyde + NAD+ + H2O <=> 4-Aminobutanoate + NADH + H+ (R02549, EC 1.2.1.3). Catalysed by aldehyde dehydrogenase (NAD+): 125055455, 125055482, 125055484, 125050089, 125050090; aldehyde dehydrogenase family 7 member A1: Aldh7A1.
* Putrescine => N-Acetylputrescine. Acetyl-CoA + Putrescine <=> CoA + N-Acetylputrescine (R01154, EC 2.3.1.57). Catalysed by diamine N-acetyltransferase: 125050941, 125050942.
* S-Adenosylmethioninamine + Spermidine => Spermine. S-Adenosylmethioninamine + Spermidine <=> 5'-Methylthioadenosine + Spermine (R02869, EC 2.5.1.22). Catalysed by spermine synthase: Sms (125060173).
* Spermine => Spermidine. Spermine + Oxygen + H2O <=> Spermidine + 3-Aminopropanal + Hydrogen peroxide (R09076, EC 1.5.3.16). Catalysed by spermine oxidase: 125056310.
* L-Glutamate 5-semialdehyde => L-Glutamate. L-Glutamate 5-semialdehyde + NAD+ + H2O <=> L-Glutamate + NADH + H+ (R00245, EC 1.2.1.88). Catalysed by 1-pyrroline-5-carboxylate dehydrogenase: P5CDh1.
* (S)-1-Pyrroline-5-carboxylate => L-Glutamate. (S)-1-Pyrroline-5-carboxylate + NAD+ + 2 H2O <=> L-Glutamate + NADH + H+ (R00707, EC 1.2.1.88). Catalysed by 1-pyrroline-5-carboxylate dehydrogenase: P5CDh1.
* L-Proline => Hydroxyproline. L-Proline + 2-Oxoglutarate + Oxygen <=> Hydroxyproline + Succinate + CO2 (R01252, EC 1.14.11.2). Catalysed by prolyl 4-hydroxylase: PH4alphaEFB (125055387).
* L-1-Pyrroline-3-hydroxy-5-carboxylate => Hydroxyproline. Hydroxyproline + NAD+ <=> L-1-Pyrroline-3-hydroxy-5-carboxylate + NADH + H+ (R03291, EC 1.5.1.2). Catalysed by pyrroline-5-carboxylate reductase: P5cr-2, P5cr.
* L-1-Pyrroline-3-hydroxy-5-carboxylate => Hydroxyproline. Hydroxyproline + NADP+ <=> L-1-Pyrroline-3-hydroxy-5-carboxylate + NADPH + H+ (R03293, EC 1.5.1.2). Catalysed by pyrroline-5-carboxylate reductase: P5cr-2, P5cr.
* L-4-Hydroxyglutamate semialdehyde => L-erythro-4-Hydroxyglutamate. L-erythro-4-Hydroxyglutamate + NADH + H+ <=> L-4-Hydroxyglutamate semialdehyde + NAD+ + H2O (R05051, EC 1.2.1.88). Catalysed by 1-pyrroline-5-carboxylate dehydrogenase: P5CDh1.
* L-erythro-4-Hydroxyglutamate => (4R)-4-Hydroxy-2-oxoglutarate. L-erythro-4-Hydroxyglutamate + 2-Oxoglutarate <=> (4R)-4-Hydroxy-2-oxoglutarate + L-Glutamate (R05052, EC 2.6.1.1). Catalysed by aspartate aminotransferase, cytoplasmic: Got1 (125051069); aspartate aminotransferase, mitochondrial: Got2 (125055714).
* L-1-Pyrroline-3-hydroxy-5-carboxylate => L-erythro-4-Hydroxyglutamate. L-1-Pyrroline-3-hydroxy-5-carboxylate + NAD+ + 2 H2O <=> L-erythro-4-Hydroxyglutamate + NADH + H+ (R04444, EC 1.2.1.88). Catalysed by 1-pyrroline-5-carboxylate dehydrogenase: P5CDh1.
* L-1-Pyrroline-3-hydroxy-5-carboxylate => L-erythro-4-Hydroxyglutamate. L-1-Pyrroline-3-hydroxy-5-carboxylate + NADP+ + 2 H2O <=> L-erythro-4-Hydroxyglutamate + NADPH + H+ (R04445, EC 1.2.1.88). Catalysed by 1-pyrroline-5-carboxylate dehydrogenase: P5CDh1.
* D-Proline => 1-Pyrroline-2-carboxylate. D-Proline + Oxygen <=> 1-Pyrroline-2-carboxylate + Hydrogen peroxide (R02894, EC 1.4.3.3). Catalysed by D-amino-acid oxidase: Daao2 (125050158).
* Peptide => L-Proline. Peptide + H2O <=> L-Proline + Peptide (R00135, EC 3.4.11.5). Catalysed by cytosol aminopeptidase: 125062152, S-Lap (125062397).

Modules complete in this genome:
* Polyamine biosynthesis, arginine => ornithine => putrescine (M00134)
* Proline biosynthesis, glutamate => proline (M00015)
* Proline degradation, proline => glutamate (M00970)
* Proline metabolism (M00972)
